A KEGG organism pathway
Organism: Nocardioides panacis (Prokaryotes > Bacteria > Actinomycetota > Nocardioides)
Projected from a reference pathway through KEGG orthologs, so not all of it need apply to this organism.

Genes
- KRR39_14365: Ku protein [K10979]
- ligD (KRR39_14355): non-homologous end-joining DNA ligase [K01971; EC 6.5.1.1]

Name of this pathway: Non-homologous end-joining - Nocardioides panacis
KEGG pathway nps03450
Class: Genetic Information Processing > Replication and repair
